Glyoxylate cycle in Roseicyclus persicicus

Class: Carbohydrate metabolism. Proteins placed by automatic annotation (unreviewed entries).

Sub-pathway: (S)-malate from isocitrate
Step 2 of 2: malate synthase (EC 2.3.3.9). Genes: glcB (HCU73_08810, A0A7X6GYH4)
  glyoxylate + acetyl-CoA + H2O = (S)-malate + CoA + H(+) [RHEA:18181]
